# Fluid shear stress and atherosclerosis - Ornithorhynchus anatinus (platypus)
KEGG pathway oaa05418
Organism: Ornithorhynchus anatinus (platypus) (Eukaryotes > Animals > Mammals > Monotremata)
Derived from the reference map by orthology, which does not show that the pathway is active here.
Class: Human Diseases > Cardiovascular disease

[Interactions and regulation (reference wiring, genes placed by orthology)]
Tetrahydrobiopterin is linked to NOS3 (relation type not given).
NOS3 activates Nitric oxide.
Heparan sulfate/Chondroitin sulfate/Hyaluronate binds GPC1 group (GPC1, SDC1, SDC2, SDC4).
GPC1 group indirectly activates the complex of NOS3 + CAV1 group (CAV1, CAV2, CAV3, 100091379 [CAV2]) + CALM1 group (CALM1, CALM2, CALML4, CALM3, CALML3, 100085924 [CALM], 103165382 [CALM]) + HSP90AA1/HSP90AB1/HSP90B1.
Calcium cation indirectly activates NOS3.
KEAP1 dissociates from NFE2L2.
NFE2L2 induces expression of HMOX2/HMOX1/100091390 [HMOX1], MGST3 group (MGST3, GSTO1, MGST2, MGST1, GSTP1, 100078653 [GST], 100082224 [GST], 100084704 [GST], 100084721 [GST], 100085213 [GST], 100091043 [GST], 100092556 [GST], 100681387 [GST], 107547327 [GST]), NQO1, SQSTM1, TXN2/100076650 [TXN], NOS3, NPPC, ASS1/100085811 [argG], THBD and PLAT.
PECAM1 indirectly activates PIK3CA group (PIK3CA, PIK3CD, PIK3CG, PIK3CB, PIK3R2, PIK3R3, PIK3R5, PIK3R1, 100084726 [PIK3R1_2_3]).
PIK3CA group indirectly activates AKT1/AKT3/AKT2 and ITGA2B/ITGAV/ITGB3.
AKT1/AKT3/AKT2 activates NOS3 by phosphorylation.
ITGA2B/ITGAV/ITGB3 activates SRC.
SRC activates PTK2 by phosphorylation.
PTK2 indirectly activates AKT1/AKT3/AKT2.
PTK2 activates ARHGEF2.
ARHGEF2 activates RHOA/100079193 [RHOA].
RHOA/100079193 [RHOA] activates ACTB group (ACTB, ACTG1, ACTL8, 100076341 [ACTB_G1], 100076703 [ACTB_G1], 100092493 [ACTB_G1]).
The complex of CDH5 + KDR + CTNNB1 indirectly activates PRKAA1/PRKAA2 and PIK3CA group.
MAP2K5 activates MAPK7 by phosphorylation.
MAPK7 activates NFE2L2 by phosphorylation.
MEF2A/MEF2C induces expression of KLF2/114805489 [KLF2].
KLF2/114805489 [KLF2] induces expression of HMOX2/HMOX1/100091390 [HMOX1], MGST3 group, NQO1, SQSTM1, TXN2/100076650 [TXN], NOS3, NPPC, ASS1/100085811 [argG], THBD and PLAT.
KLF2/114805489 [KLF2] binds NFKB1/RELA/100081469 [NFKB1].
NFKB1/RELA/100081469 [NFKB1] induces expression of MMP2/103166153 [MMP2], CTSL group (CTSL, 100076077 [CTSL], 100084840 [CTSL], 100093369 [CTSL], 100093403 [CTSL]), VCAM1, SELE, TNF, 103165286 [IL1B], 100080275 [IFNG], PDGFA/PDGFB, EDN1 and VEGFA.
NFE2L2 indirectly activates DUSP1.
DUSP1 inhibits MAPK9/MAPK8/MAPK10 and MAPK13 group (MAPK13, MAPK11, MAPK14, MAPK12) by phosphorylation.
MAPK13 group activates FOS by phosphorylation.
FOS induces expression of MMP2/103166153 [MMP2], CTSL group, VCAM1, SELE, TNF, 103165286 [IL1B], 100080275 [IFNG], PDGFA/PDGFB, EDN1 and VEGFA.
MAPK9/MAPK8/MAPK10 activates FOS by phosphorylation.
The complex of CDH5 + PECAM1 + KDR indirectly activates ITGAV/ITGB3.
ITGAV/ITGB3 indirectly activates NFKB1/RELA/100081469 [NFKB1].
TNFRSF1A indirectly activates MAP3K7 and MAP3K5.
MAP3K7 activates IKBKG/CHUK/IKBKB by phosphorylation.
IKBKG/CHUK/IKBKB indirectly activates NFKB1/RELA/100081469 [NFKB1].
MAP3K5 activates MAP2K4/MAP2K7 and MAP2K4/MAP2K6 by phosphorylation.
MAP2K4/MAP2K6 activates MAPK13 group by phosphorylation.
MAP2K4/MAP2K7 activates MAPK9/MAPK8/MAPK10 by phosphorylation.
IL1R1/IL1R2 indirectly activates MAP3K7 and MAP3K5.
TP53 binds SUMO2 group (SUMO2, SUMO3, SUMO1, 100088338 [SUMO]).
BMP2/BMP4 activates BMPR2 group (BMPR2, ACVR2A, ACVR2B, ACVR1, BMPR1A, BMPR1B).
BMPR2 group indirectly activates the complex of CYBB + 100084242 [CYBA] + NCF1 + NCF2 + RAC1/RAC2/RAC3.
The complex of CYBB + 100084242 [CYBA] + NCF1 + NCF2 + RAC1/RAC2/RAC3 indirectly activates Superoxide.
Peroxynitrite indirectly activates PRKCZ.
PRKCZ inhibits MAPK7 by phosphorylation.
PRKCZ binds PIAS4/114808766 [PIAS4].
The complex of PIAS4/114808766 [PIAS4] + PRKCZ activates the complex of TP53 + SUMO2 group.
TP53 indirectly inhibits BCL2.

[Genes]
NQO1 (100077094): NAD(P)H dehydrogenase [quinone] 1-like [K00355; EC 1.6.5.2]
HMOX2 (100078850): heme oxygenase 2-like [K00510; EC 1.14.14.18]
100091390: heme oxygenase 1-like [K00510; EC 1.14.14.18]
HMOX1 (107547784): heme oxygenase 1 [K00510; EC 1.14.14.18]
MGST3 (100076956): microsomal glutathione S-transferase 3-like [K00799; EC 2.5.1.18]
100078653: glutathione S-transferase alpha-4-like [K00799; EC 2.5.1.18]
GSTO1 (100081645): glutathione S-transferase omega-1-like [K00799; EC 2.5.1.18]
MGST2 (100081741): microsomal glutathione S-transferase 2-like [K00799; EC 2.5.1.18]
100082224: glutathione S-transferase Mu 2-like [K00799; EC 2.5.1.18]
100084704: glutathione S-transferase A2-like [K00799; EC 2.5.1.18]
100084721: glutathione S-transferase-like [K00799; EC 2.5.1.18]
100085213: glutathione S-transferase theta-1-like [K00799; EC 2.5.1.18]
100091043: glutathione S-transferase theta-1-like [K00799; EC 2.5.1.18]
100092556: glutathione S-transferase 3-like [K00799; EC 2.5.1.18]
100681387: glutathione S-transferase Mu 3-like [K00799; EC 2.5.1.18]
107547327: LOW QUALITY PROTEIN: glutathione S-transferase theta-2-like [K00799; EC 2.5.1.18]
MGST1 (114817945): microsomal glutathione S-transferase 1 [K00799; EC 2.5.1.18]
PIK3CA (100073788): phosphatidylinositol-4 [K00922; EC 2.7.1.153]
PIK3CD (100074273): phosphatidylinositol 4,5-bisphosphate 3-kinase catalytic subunit delta isoform isoform X1 [K00922; EC 2.7.1.153]
PIK3CG (100078046): phosphatidylinositol-4 [K00922; EC 2.7.1.153]
PIK3CB (100086270): phosphatidylinositol-4,5-bisphosphate 3-kinase, catalytic subunit beta [K00922; EC 2.7.1.153]
PLAT (100078960): plasminogen activator, tissue [K01343; EC 3.4.21.68]
100076077: procathepsin L-like [K01365; EC 3.4.22.15]
100084840: procathepsin L-like [K01365; EC 3.4.22.15]
CTSL (100093360): procathepsin L [K01365; EC 3.4.22.15]
100093369: cathepsin L1-like [K01365; EC 3.4.22.15]
100093403: cathepsin L1-like [K01365; EC 3.4.22.15]
MMP2 (100077120): matrix metallopeptidase 2 (gelatinase A, 72kDa gelatinase, 72kDa type IV collagenase) [K01398; EC 3.4.24.24]
103166153: epididymal sperm-binding protein 1-like [K01398; EC 3.4.24.24]
100085811: argininosuccinate synthase-like [K01940; EC 6.3.4.5]
ASS1 (103168157): argininosuccinate synthase [K01940; EC 6.3.4.5]
CTNNB1 (100080628): catenin beta-1-like [K02105]
BCL2 (114807635): apoptosis regulator Bcl-2 [K02161]
CALM1 (100075369): calmodulin-like [K02183]
CALM2 (100083509): calmodulin-2 [K02183]
CALML4 (100085837): calmodulin-like protein 4 isoform X1 [K02183]
100085924: uncharacterized LOC100085924 [K02183]
103165382: calmodulin-A-like [K02183]
CALM3 (114812128): calmodulin-3 [K02183]
CALML3 (114816270): calmodulin-like protein 3 [K02183]
100081469: nuclear factor NF-kappa-B p105 subunit-like [K02580]
NFKB1 (100083819): nuclear factor NF-kappa-B p105 subunit-like [K02580]
PIK3R2 (100080187): phosphoinositide-3-kinase, regulatory subunit 2 (beta) [K02649]
PIK3R3 (100082075): phosphatidylinositol 3-kinase regulatory subunit gamma-like [K02649]
PIK3R5 (100084050): phosphoinositide 3-kinase regulatory subunit 5-like [K02649]
100084726: phosphatidylinositol 3-kinase regulatory subunit alpha-like [K02649]
PIK3R1 (103167126): phosphatidylinositol 3-kinase regulatory subunit alpha [K02649]
TNF (100085643): tumor necrosis factor-like [K03156]
TNFRSF1A (100085735): tumor necrosis factor receptor superfamily member 1A isoform X1 [K03158]
TXN2 (100074540): thioredoxin, mitochondrial [K03671]
100076650: thioredoxin-like [K03671]
THBD (100078930): thrombomodulin-like [K03907]
HSP90AA1 (100082891): heat shock protein HSP 90-alpha-like [K04079]
HSP90AB1 (100089224): heat shock cognate protein HSP 90-beta-like [K04079]
PDGFA (100081033): platelet-derived growth factor subunit A-like [K04359]
PDGFB (100085757): platelet-derived growth factor subunit B-like [K04359, K17386]
FOS (100075021): proto-oncogene c-Fos-like [K04379]
IL1R1 (100084073): interleukin-1 receptor type 1-like [K04386]
IL1R2 (100084042): interleukin-1 receptor type 2-like [K04387]
RAC1 (100076220): ras-related C3 botulinum toxin substrate 1-like [K04392]
MAP3K5 (100081079): mitogen-activated protein kinase kinase kinase 5 [K04426; EC 2.7.11.25]
MAP3K7 (100076229): mitogen-activated protein kinase kinase kinase 7 [K04427; EC 2.7.11.25]
MAP2K4 (100091407): dual specificity mitogen-activated protein kinase kinase 4-like [K04430; EC 2.7.12.2]
MAP2K7 (100089737): dual specificity mitogen-activated protein kinase kinase 7 isoform X3 [K04431; EC 2.7.12.2]
MAP2K6 (100078394): dual specificity mitogen-activated protein kinase kinase 6-like [K04433; EC 2.7.12.2]
MAPK9 (100073424): mitogen-activated protein kinase 9 [K04440; EC 2.7.11.24]
MAPK8 (100076033): mitogen-activated protein kinase 8 [K04440; EC 2.7.11.24]
MAPK10 (100082590): uncharacterized LOC100082590 [K04440; EC 2.7.11.24]
MAPK13 (100078507): mitogen-activated protein kinase 13-like [K04441; EC 2.7.11.24]
MAPK11 (100091330): mitogen-activated protein kinase 11-like [K04441; EC 2.7.11.24]
MAPK14 (100092264): mitogen-activated protein kinase 14 isoform X1 [K04441; EC 2.7.11.24]
MAPK12 (100093026): mitogen-activated protein kinase 12-like [K04441; EC 2.7.11.24]
TP53 (100092821): cellular tumor antigen p53 [K04451]
MEF2C (100079500): myocyte enhancer factor 2C [K04454]
AKT1 (100081473): RAC-alpha serine/threonine-protein kinase-like [K04456; EC 2.7.11.1]
AKT3 (100083320): RAC-gamma serine/threonine-protein kinase-like [K04456; EC 2.7.11.1]
AKT2 (100090267): RAC-beta serine/threonine-protein kinase isoform X2 [K04456; EC 2.7.11.1]
MAP2K5 (100085895): mitogen-activated protein kinase kinase 5 [K04463; EC 2.7.12.2]
MAPK7 (100088657): mitogen-activated protein kinase 7-like [K04464; EC 2.7.11.24]
CHUK (100082351): conserved helix-loop-helix ubiquitous kinase [K04467; EC 2.7.11.10]
RHOA (100073519): transforming protein RhoA-like [K04513]
100079193: transforming protein RhoA-like [K04513]
103165286: interleukin 1 beta [K04519]
BMP2 (100084030): bone morphogenetic protein 2 [K04662]
BMP4 (100089255): bone morphogenetic protein 4 [K04662]
ACVR2A (100089503): uncharacterized LOC100089503 [K04670; EC 2.7.11.30]
BMPR2 (100077247): bone morphogenetic protein receptor type-2-like [K04671; EC 2.7.11.30]
BMPR1A (100077843): bone morphogenetic protein receptor, type IA [K04673; EC 2.7.11.30]
ACVR1 (100077006): activin A receptor, type I [K04675; EC 2.7.11.30]
100080275: uncharacterized LOC100080275 [K04687]
RELA (100074633): transcription factor p65-like [K04735]
TRPV4 (100081229): transient receptor potential cation channel subfamily V member 4 [K04973]
KDR (100075389): kinase insert domain receptor (a type III receptor tyrosine kinase) [K05098; EC 2.7.10.1]
VEGFA (100077009): vascular endothelial growth factor A-like [K05448]
NFE2L2 (100084872): nuclear factor erythroid 2-related factor 2-like [K05638]
100076341: actin [K05692]
100076703: actin-1-like [K05692]
ACTB (100078865): actin [K05692]
ACTG1 (100085078): actin [K05692]
ACTL8 (100085356): actin [K05692]
100092493: actin [K05692]
SRC (107547224): proto-oncogene tyrosine-protein kinase Src isoform X1 [K05704; EC 2.7.10.2]
PTK2 (100076789): PTK2 protein tyrosine kinase 2 [K05725; EC 2.7.10.2]
SDC1 (100087402): syndecan-1-like [K06257]
CAV1 (100079536): caveolin 1, caveolae protein, 22kDa [K06278]
PECAM1 (100079949): platelet/endothelial cell adhesion molecule 1 [K06471]
ITGA2B (114815046): integrin alpha-IIb isoform X1 [K06476]
ITGAV (100085661): integrin alpha-V-like [K06487]
ITGB3 (100087119): integrin beta-3-like [K06493]
SELE (103170505): E-selectin [K06494]
VCAM1 (100091415): vascular cell adhesion protein 1-like [K06527]
CDH5 (100080792): cadherin 5, type 2, VE-cadherin [K06533]
PRKAA1 (100075352): protein kinase, AMP-activated, alpha 1 catalytic subunit [K07198; EC 2.7.11.31]
PRKAA2 (100088284): 5'-AMP-activated protein kinase catalytic subunit alpha-2 isoform X1 [K07198; EC 2.7.11.31]
IKBKB (100078925): inhibitor of kappa light polypeptide gene enhancer in B-cells, kinase beta [K07209; EC 2.7.11.10]
IKBKG (100073613): NF-kappa-B essential modulator-like [K07210]
RAC2 (100092844): ras-related C3 botulinum toxin substrate 2-like [K07860]
RAC3 (114808823): ras-related C3 botulinum toxin substrate 3 [K07861]
CYBB (100082988): cytochrome b-245 heavy chain-like [K08008]
100084242: cytochrome b-245 light chain-like [K08009]
NCF2 (100085817): neutrophil cytosol factor 2-like [K08010]
NCF1 (100088825): neutrophil cytosol factor 1-like [K08011]
GPC1 (100084479): glypican-1 [K08107]
MEF2A (100076657): MADS-box transcription enhancer factor 2A [K09260]
HSP90B1 (100076224): endoplasmin-like [K09487]
KEAP1 (100089243): kelch-like ECH-associated protein 1-like [K10456]
SUMO2 (100075410): small ubiquitin-related modifier 2-like [K12160]
SUMO3 (100087821): small ubiquitin-related modifier 3-like [K12160]
100088338: uncharacterized LOC100088338 [K12160]
SUMO1 (114813279): small ubiquitin-related modifier 1 [K12160]
NPPC (100084710): C-type natriuretic peptide-like [K12336]
ARHGEF2 (114807981): Rho guanine nucleotide exchange factor 2 [K12791]
100091379: caveolin-2-like [K12958]
CAV2 (114814756): caveolin-2 [K12958]
CAV3 (114806542): caveolin-3 [K12959]
NOS3 (100091599): nitric oxide synthase 3 (endothelial cell) [K13242; EC 1.14.13.39]
BMPR1B (100086574): bone morphogenetic protein receptor type-1B-like [K13578; EC 2.7.11.30]
ACVR2B (100086400): activin receptor type-2B [K13596; EC 2.7.11.30]
SQSTM1 (100074478): sequestosome-1 isoform X2 [K14381]
PIAS4 (100089967): E3 SUMO-protein ligase PIAS4 [K16065; EC 2.3.2.27]
114808766: E3 SUMO-protein ligase PIAS4-like isoform X1 [K16065; EC 2.3.2.27]
SDC2 (100073947): syndecan-2-like [K16336]
SDC4 (100084859): syndecan-4-like [K16338]
EDN1 (100084367): endothelin-1-like [K16366]
MIR10A (100314542): microRNA mir-10a [K16864]
MIR10B (100314574): microRNA mir-10b [K16864]
KLF2 (100091417): Krueppel-like factor 2 [K17845]
114805489: krueppel-like factor 2 [K17845]
PRKCZ (100089779): protein kinase C zeta type-like [K18952; EC 2.7.11.13]
DUSP1 (100076090): dual specificity protein phosphatase 1-like [K21278; EC 3.1.3.16, 3.1.3.48]
GSTP1 (100075326): glutathione S-transferase P [K23790; EC 2.5.1.18]
